Organism: Roseovarius gaetbuli. Proteins placed by automatic annotation (unreviewed entries).

Sub-pathway: betaine aldehyde from choline (cytochrome c reductase route)
Step 1 of 1: choline dehydrogenase (EC 1.1.99.1). Genes: betA (ROG8370_01738, A0A1X6Z571)
  choline + A = betaine aldehyde + AH2 [RHEA:17433]

Not placed at a step:
Other members. Genes: betI_1 (ROG8370_01740, A0A1X6Z7V7)

Pathway: betaine biosynthesis via choline pathway (amine and polyamine biosynthesis) in Roseovarius gaetbuli.
